Ribosome 30S subunit in Herpetosiphon aurantiacus DSM 785

Genome GCA_000018565.1 (Chloroflexota); 21 of 21 orthologous groups present.

- RpsA, Ribosomal protein S1 (COG0539): Haur_0502 (ABX03153.1, 415 aa), Haur_3095 (ABX05733.1, 501 aa), Haur_3713 (ABX06349.1, 397 aa)
- RpsB, Ribosomal protein S2 (COG0052): Haur_4961 (ABX07591.1, 255 aa)
- RpsC, Ribosomal protein S3 (COG0092): Haur_4921 (ABX07551.1, 230 aa)
- RpsD, Ribosomal protein S4 or related protein (COG0522): Haur_4939 (ABX07569.1, 211 aa)
- RpsE, Ribosomal protein S5 (COG0098): Haur_4931 (ABX07561.1, 182 aa)
- RpsF, Ribosomal protein S6 (COG0360): Haur_4962 (ABX07592.1, 109 aa)
- RpsG, Ribosomal protein S7 (COG0049): Haur_3276 (ABX05913.1, 157 aa)
- RpsH, Ribosomal protein S8 (COG0096): Haur_4928 (ABX07558.1, 132 aa)
- RpsI, Ribosomal protein S9 (COG0103): Haur_4944 (ABX07574.1, 132 aa)
- RpsJ, Ribosomal protein S10 (COG0051): Haur_4914 (ABX07544.1, 77 aa)
- RpsK, Ribosomal protein S11 (COG0100): Haur_4938 (ABX07568.1, 137 aa)
- RpsL, Ribosomal protein S12 (COG0048): Haur_3275 (ABX05912.1, 146 aa)
- RpsM, Ribosomal protein S13 (COG0099): Haur_4937 (ABX07567.1, 127 aa)
- RpsN, Ribosomal protein S14 (COG0199): Haur_4927 (ABX07557.1, 61 aa)
- RpsO, Ribosomal protein S15P/S13E (COG0184): Haur_3881 (ABX06515.1, 90 aa)
- RpsP, Ribosomal protein S16 (COG0228): Haur_4621 (ABX07252.1, 191 aa)
- RpsQ, Ribosomal protein S17 (COG0186): Haur_4923 (ABX07553.1, 112 aa)
- RpsR, Ribosomal protein S18 (COG0238): Haur_4964 (ABX07594.1, 86 aa)
- RpsS, Ribosomal protein S19 (COG0185): Haur_4919 (ABX07549.1, 80 aa)
- RpsT, Ribosomal protein S20 (COG0268): Haur_0290 (ABX02942.1, 73 aa)
- RpsU, Ribosomal protein S21 (COG0828): Haur_2659 (ABX05297.1, 65 aa)
